Pathway: C5-Branched dibasic acid metabolism - Apilactobacillus apinorum
KEGG pathway aapn00660
Organism: Apilactobacillus apinorum (Prokaryotes > Bacteria > Bacilli > Apilactobacillus)
Genes are placed on KEGG's reference pathway by orthology. The organism may not use every step.
Class: Metabolism > Carbohydrate metabolism

Reactions:
* Pyruvate => (S)-2-Acetolactate. (S)-2-Acetolactate + CO2 <=> 2 Pyruvate (R00226, EC 2.2.1.6). Catalysed by acetolactate synthase I/II/III large subunit: AAPFHON13_12930.
* (S)-2-Acetolactate => (R)-Acetoin. (S)-2-Acetolactate <=> (R)-Acetoin + CO2 (R02948, EC 4.1.1.5). Catalysed by acetolactate decarboxylase: AAPFHON13_12800.

Compounds on the reference map, across all species:
Pyruvate; Acetyl-CoA; L-Glutamate; 2-Oxoglutarate; Acetate; Glyoxylate; Propanoyl-CoA; 2-Oxobutanoate; cis-Aconitate; Itaconate; Itaconyl-CoA; 4-Methylene-L-glutamate; (R)-Acetoin; (3S)-Citramalyl-CoA; 4-Methylene-L-glutamine; Mesaconate; 2-Methylmaleate; trans-Aconitate; (R)-2-Methylmalate; (S)-2-Methylmalate; 2-Hydroxyglutarate; Propanoyl phosphate; L-threo-3-Methylaspartate; (S)-2-Acetolactate; L-erythro-3-Methylmalyl-CoA; 2-Methylfumaryl-CoA; L-threo-3-Methylmalate; Methyloxaloacetate; D-threo-3-Methylmalate; D-erythro-3-Methylmalate; Parapyruvate; 4-Hydroxy-4-methylglutamate; 4-Methylene-2-oxoglutarate; 4-Methyl-L-glutamate; 2-Hydroxyparaconate

Related pathways:
* Glycolysis / Gluconeogenesis; Alanine, aspartate and glutamate metabolism; Valine, leucine and isoleucine biosynthesis; Pyruvate metabolism; Propanoate metabolism; Nicotinate and nicotinamide metabolism
